# Protein biosynthesis > organelle machinery > plastidial ribosome > small ribosomal subunit proteome > component psPSRP2

Organism: Olea europaea
Source: MapMan bin assignment (PLAZA 5.0)

Genes assigned to this bin (1):
- Oeu047543.1

Identifier: 17.7.2.2.22
Parent bin: Protein biosynthesis > organelle machinery > plastidial ribosome > small ribosomal subunit proteome
